L-methionine biosynthesis via de novo pathway in Methanothermobacter thermautotrophicus str. Delta H

Class: Amino-acid biosynthesis. Proteins placed by automatic annotation (unreviewed entries).

Sub-pathway: L-homoserine from L-aspartate
Step 1 of 3: aspartate kinase (EC 2.7.2.4). Genes: MTH_802 (O26893)
  L-aspartate + ATP = 4-phospho-L-aspartate + ADP [RHEA:23776]

Not placed at a step:
Other members. Genes: MTH_417 (O26517), MTH_1232 (O27300)
